Coenzyme metabolism > FMN/FAD biosynthesis > riboflavin synthase (RibC)
Arabidopsis thaliana, MapMan bin assignment (PLAZA 5.0)

Identifier: 7.10.8
Parent bin: Coenzyme metabolism > FMN/FAD biosynthesis

Genes assigned to this bin (1):
- AT2G20690 (lumazine-binding family protein)
